MapMan bin: amino acid metabolism > synthesis > histidine > bifunctional phosphoribosyl-ATP pyrophosphatase / phosphoribosyl-AMP cyclohydrolase;amino acid metabolism > synthesis > histidine
Species: Chlamydomonas reinhardtii
Database: MapMan bin assignment (MapMan 3, JGI v5.5)
Parent bin: amino acid metabolism > synthesis > histidine > bifunctional phosphoribosyl-ATP pyrophosphatase / phosphoribosyl-AMP cyclohydrolase;amino acid metabolism > synthesis
Child terms with annotated genes: amino acid metabolism > synthesis > histidine > bifunctional phosphoribosyl-ATP pyrophosphatase / phosphoribosyl-AMP cyclohydrolase;amino acid metabolism > synthesis > histidine > phosphoribosyl-AMP cyclohydrolase (1)

amino acid metabolism > synthesis > histidine > bifunctional phosphoribosyl-ATP pyrophosphatase / phosphoribosyl-AMP cyclohydrolase;amino acid metabolism > synthesis > histidine > phosphoribosyl-AMP cyclohydrolase (1):
CHLRE_12g495300v5
